Regulon: Kalax.0092s0091 targets (part 3 of 3)
Species: Kalanchoe marnieriana
Database: PlantRegMap
Method: promoter scan with the factor's binding motif, no further support

Genes with the motif in their promoter, continued:
Kalax.0418s0038 Kalax.0418s0042 Kalax.0418s0043 Kalax.0419s0006 Kalax.0419s0008 Kalax.0419s0010 Kalax.0419s0011 Kalax.0420s0016 Kalax.0420s0018 Kalax.0420s0033 Kalax.0420s0040 Kalax.0421s0023 Kalax.0421s0024 Kalax.0421s0028 Kalax.0421s0032 Kalax.0421s0052 Kalax.0422s0025 Kalax.0422s0031 Kalax.0423s0010 Kalax.0423s0013 Kalax.0423s0018 Kalax.0423s0024 Kalax.0423s0030 Kalax.0423s0033 Kalax.0424s0017
Kalax.0425s0014 Kalax.0426s0006 Kalax.0426s0014 Kalax.0427s0022 Kalax.0427s0027 Kalax.0428s0004 Kalax.0428s0007 Kalax.0428s0021 Kalax.0429s0018 Kalax.0429s0021 Kalax.0430s0029 Kalax.0430s0030 Kalax.0431s0017 Kalax.0432s0004 Kalax.0432s0020 Kalax.0433s0016 Kalax.0434s0020 Kalax.0434s0026 Kalax.0434s0027 Kalax.0434s0030 Kalax.0434s0037 Kalax.0435s0004 Kalax.0435s0033 Kalax.0436s0007 Kalax.0436s0014
Kalax.0437s0001 Kalax.0437s0008 Kalax.0437s0025 Kalax.0437s0041 Kalax.0437s0046 Kalax.0438s0036 Kalax.0439s0006 Kalax.0439s0009 Kalax.0439s0024 Kalax.0439s0039 Kalax.0439s0042 Kalax.0440s0006 Kalax.0440s0021 Kalax.0441s0022 Kalax.0441s0031 Kalax.0441s0037 Kalax.0441s0042 Kalax.0442s0003 Kalax.0442s0033 Kalax.0442s0048 Kalax.0443s0004 Kalax.0443s0016 Kalax.0443s0017 Kalax.0444s0003 Kalax.0444s0029
Kalax.0445s0002 Kalax.0445s0011 Kalax.0445s0012 Kalax.0445s0018 Kalax.0445s0036 Kalax.0445s0039 Kalax.0445s0041 Kalax.0445s0044 Kalax.0445s0050 Kalax.0448s0006 Kalax.0449s0007 Kalax.0449s0027 Kalax.0450s0020 Kalax.0451s0021 Kalax.0451s0042 Kalax.0451s0045 Kalax.0451s0047 Kalax.0451s0050 Kalax.0451s0057 Kalax.0451s0059 Kalax.0452s0010 Kalax.0453s0005 Kalax.0453s0010 Kalax.0453s0013 Kalax.0454s0007
Kalax.0454s0008 Kalax.0454s0020 Kalax.0455s0007 Kalax.0456s0008 Kalax.0456s0009 Kalax.0457s0006 Kalax.0457s0010 Kalax.0457s0013 Kalax.0457s0031 Kalax.0457s0032 Kalax.0457s0034 Kalax.0457s0044 Kalax.0457s0045 Kalax.0458s0016 Kalax.0458s0023 Kalax.0458s0026 Kalax.0459s0003 Kalax.0460s0007 Kalax.0460s0015 Kalax.0461s0003 Kalax.0461s0008 Kalax.0461s0009 Kalax.0461s0011 Kalax.0462s0028 Kalax.0462s0029
Kalax.0462s0031 Kalax.0463s0011 Kalax.0464s0005 Kalax.0464s0020 Kalax.0464s0027 Kalax.0464s0033 Kalax.0465s0013 Kalax.0466s0019 Kalax.0467s0009 Kalax.0467s0011 Kalax.0467s0012 Kalax.0467s0013 Kalax.0467s0028 Kalax.0468s0017 Kalax.0468s0030 Kalax.0469s0010 Kalax.0470s0011 Kalax.0470s0012 Kalax.0470s0013 Kalax.0470s0031 Kalax.0470s0033 Kalax.0471s0014 Kalax.0473s0008 Kalax.0473s0015 Kalax.0473s0019
Kalax.0473s0037 Kalax.0476s0001 Kalax.0476s0016 Kalax.0476s0017 Kalax.0476s0034 Kalax.0476s0036 Kalax.0476s0051 Kalax.0477s0003 Kalax.0478s0004 Kalax.0478s0009 Kalax.0479s0003 Kalax.0479s0011 Kalax.0479s0023 Kalax.0479s0028 Kalax.0480s0016 Kalax.0481s0017 Kalax.0481s0018 Kalax.0481s0022 Kalax.0481s0024 Kalax.0481s0025 Kalax.0481s0030 Kalax.0482s0015 Kalax.0482s0020 Kalax.0482s0024 Kalax.0483s0005
Kalax.0483s0022 Kalax.0484s0004 Kalax.0485s0006 Kalax.0485s0016 Kalax.0485s0023 Kalax.0485s0040 Kalax.0487s0020 Kalax.0487s0030 Kalax.0487s0034 Kalax.0489s0001 Kalax.0490s0006 Kalax.0490s0016 Kalax.0490s0020 Kalax.0490s0029 Kalax.0491s0003 Kalax.0491s0009 Kalax.0491s0027 Kalax.0491s0028 Kalax.0492s0006 Kalax.0492s0013 Kalax.0492s0019 Kalax.0492s0025 Kalax.0492s0039 Kalax.0493s0031 Kalax.0493s0041
Kalax.0493s0051 Kalax.0493s0054 Kalax.0493s0056 Kalax.0494s0003 Kalax.0494s0004 Kalax.0494s0005 Kalax.0494s0009 Kalax.0494s0011 Kalax.0496s0037 Kalax.0496s0039 Kalax.0497s0019 Kalax.0497s0026 Kalax.0497s0030 Kalax.0500s0006 Kalax.0500s0011 Kalax.0501s0009 Kalax.0501s0013 Kalax.0501s0020 Kalax.0502s0006 Kalax.0502s0009 Kalax.0502s0023 Kalax.0502s0025 Kalax.0502s0028 Kalax.0502s0030 Kalax.0504s0002
Kalax.0504s0011 Kalax.0505s0005 Kalax.0505s0013 Kalax.0505s0014 Kalax.0506s0007 Kalax.0506s0008 Kalax.0507s0006 Kalax.0509s0002 Kalax.0509s0009 Kalax.0509s0015 Kalax.0510s0006 Kalax.0510s0008 Kalax.0510s0010 Kalax.0510s0011 Kalax.0511s0015 Kalax.0511s0018 Kalax.0512s0006 Kalax.0512s0008 Kalax.0512s0012 Kalax.0512s0031 Kalax.0514s0015 Kalax.0514s0020 Kalax.0515s0007 Kalax.0515s0022 Kalax.0516s0022
Kalax.0516s0030 Kalax.0517s0004 Kalax.0518s0001 Kalax.0518s0003 Kalax.0518s0004 Kalax.0518s0005 Kalax.0518s0010 Kalax.0518s0011 Kalax.0520s0008 Kalax.0520s0022 Kalax.0521s0020 Kalax.0522s0003 Kalax.0522s0004 Kalax.0522s0011 Kalax.0522s0025 Kalax.0525s0006 Kalax.0526s0021 Kalax.0527s0031 Kalax.0528s0012 Kalax.0528s0013 Kalax.0529s0001 Kalax.0529s0004 Kalax.0529s0006 Kalax.0529s0007 Kalax.0529s0017
Kalax.0529s0025 Kalax.0530s0015 Kalax.0531s0003 Kalax.0531s0011 Kalax.0531s0012 Kalax.0531s0017 Kalax.0534s0012 Kalax.0535s0013 Kalax.0537s0012 Kalax.0537s0021 Kalax.0537s0022 Kalax.0538s0004 Kalax.0538s0018 Kalax.0538s0019 Kalax.0539s0024 Kalax.0540s0008 Kalax.0541s0005 Kalax.0541s0023 Kalax.0541s0039 Kalax.0542s0008 Kalax.0542s0011 Kalax.0542s0014 Kalax.0542s0017 Kalax.0542s0018 Kalax.0543s0038
Kalax.0544s0002 Kalax.0544s0006 Kalax.0544s0009 Kalax.0544s0024 Kalax.0544s0029 Kalax.0544s0030 Kalax.0544s0034 Kalax.0544s0037 Kalax.0544s0040 Kalax.0545s0001 Kalax.0545s0002 Kalax.0545s0016 Kalax.0545s0019 Kalax.0545s0020 Kalax.0547s0009 Kalax.0548s0011 Kalax.0549s0025 Kalax.0550s0002 Kalax.0550s0019 Kalax.0551s0007 Kalax.0552s0013 Kalax.0552s0019 Kalax.0552s0027 Kalax.0553s0005 Kalax.0554s0003
Kalax.0554s0010 Kalax.0555s0020 Kalax.0555s0022 Kalax.0555s0024 Kalax.0555s0025 Kalax.0555s0029 Kalax.0556s0014 Kalax.0556s0017 Kalax.0557s0013 Kalax.0557s0014 Kalax.0558s0003 Kalax.0558s0007 Kalax.0558s0014 Kalax.0558s0025 Kalax.0558s0027 Kalax.0559s0010 Kalax.0559s0013 Kalax.0559s0023 Kalax.0559s0030 Kalax.0560s0001 Kalax.0560s0007 Kalax.0560s0011 Kalax.0560s0012 Kalax.0560s0016 Kalax.0561s0017
Kalax.0562s0012 Kalax.0563s0006 Kalax.0564s0001 Kalax.0564s0007 Kalax.0564s0008 Kalax.0565s0012 Kalax.0565s0015 Kalax.0565s0018 Kalax.0565s0022 Kalax.0566s0013 Kalax.0566s0015 Kalax.0566s0020 Kalax.0566s0029 Kalax.0566s0031 Kalax.0567s0016 Kalax.0567s0017 Kalax.0567s0022 Kalax.0567s0023 Kalax.0567s0025 Kalax.0568s0008 Kalax.0568s0012 Kalax.0568s0035 Kalax.0569s0009 Kalax.0572s0021 Kalax.0572s0023
Kalax.0572s0024 Kalax.0573s0015 Kalax.0573s0019 Kalax.0574s0004 Kalax.0574s0008 Kalax.0574s0011 Kalax.0574s0017 Kalax.0574s0030 Kalax.0575s0023 Kalax.0576s0003 Kalax.0576s0005 Kalax.0576s0007 Kalax.0576s0014 Kalax.0577s0011 Kalax.0577s0020 Kalax.0578s0018 Kalax.0579s0011 Kalax.0579s0013 Kalax.0579s0018 Kalax.0579s0019 Kalax.0580s0014 Kalax.0580s0017 Kalax.0580s0018 Kalax.0580s0024 Kalax.0581s0003
Kalax.0581s0005 Kalax.0582s0004 Kalax.0582s0015 Kalax.0582s0020 Kalax.0582s0023 Kalax.0586s0002 Kalax.0586s0012 Kalax.0586s0021 Kalax.0588s0017 Kalax.0589s0001 Kalax.0589s0018 Kalax.0591s0004 Kalax.0591s0014 Kalax.0591s0020 Kalax.0592s0003 Kalax.0592s0005 Kalax.0592s0006 Kalax.0592s0020 Kalax.0592s0021 Kalax.0593s0018 Kalax.0593s0019 Kalax.0594s0005 Kalax.0594s0017 Kalax.0596s0007 Kalax.0596s0013
Kalax.0596s0014 Kalax.0596s0017 Kalax.0596s0029 Kalax.0596s0030 Kalax.0596s0033 Kalax.0596s0036 Kalax.0597s0004 Kalax.0598s0001 Kalax.0598s0013 Kalax.0598s0014 Kalax.0598s0018 Kalax.0598s0019 Kalax.0600s0003 Kalax.0600s0013 Kalax.0600s0025 Kalax.0601s0010 Kalax.0601s0014 Kalax.0602s0023 Kalax.0603s0013 Kalax.0603s0015 Kalax.0603s0018 Kalax.0603s0028 Kalax.0605s0009 Kalax.0605s0012 Kalax.0606s0007
Kalax.0606s0012 Kalax.0606s0013 Kalax.0606s0027 Kalax.0607s0005 Kalax.0607s0015 Kalax.0608s0026 Kalax.0608s0029 Kalax.0608s0037 Kalax.0610s0008 Kalax.0611s0002 Kalax.0611s0007 Kalax.0611s0016 Kalax.0611s0017 Kalax.0614s0002 Kalax.0614s0024 Kalax.0615s0002 Kalax.0616s0002 Kalax.0616s0006 Kalax.0617s0007 Kalax.0618s0009 Kalax.0618s0010 Kalax.0618s0018 Kalax.0618s0019 Kalax.0620s0008 Kalax.0621s0002
Kalax.0621s0009 Kalax.0621s0010 Kalax.0622s0028 Kalax.0622s0032 Kalax.0623s0008 Kalax.0623s0010 Kalax.0623s0011 Kalax.0623s0014 Kalax.0625s0013 Kalax.0625s0019 Kalax.0625s0020 Kalax.0626s0010 Kalax.0630s0001 Kalax.0630s0006 Kalax.0630s0010 Kalax.0631s0017 Kalax.0631s0024 Kalax.0632s0005 Kalax.0633s0015 Kalax.0634s0002 Kalax.0634s0007 Kalax.0634s0009 Kalax.0634s0010 Kalax.0636s0007 Kalax.0636s0014
Kalax.0637s0018 Kalax.0639s0003 Kalax.0640s0020 Kalax.0641s0004 Kalax.0641s0010 Kalax.0641s0013 Kalax.0642s0007 Kalax.0642s0010 Kalax.0644s0013 Kalax.0644s0017 Kalax.0645s0012 Kalax.0646s0029 Kalax.0647s0006 Kalax.0647s0013 Kalax.0649s0009 Kalax.0650s0002 Kalax.0650s0005 Kalax.0651s0009 Kalax.0652s0003 Kalax.0653s0020 Kalax.0653s0021 Kalax.0653s0022 Kalax.0653s0028 Kalax.0654s0006 Kalax.0654s0009
Kalax.0654s0019 Kalax.0655s0002 Kalax.0655s0004 Kalax.0655s0018 Kalax.0655s0021 Kalax.0657s0007 Kalax.0658s0017 Kalax.0658s0030 Kalax.0660s0001 Kalax.0660s0003 Kalax.0660s0006 Kalax.0660s0009 Kalax.0660s0015 Kalax.0660s0016 Kalax.0660s0018 Kalax.0660s0019 Kalax.0660s0020 Kalax.0660s0021 Kalax.0660s0022 Kalax.0660s0028 Kalax.0660s0031 Kalax.0660s0033 Kalax.0661s0011 Kalax.0661s0013 Kalax.0661s0015
Kalax.0661s0018 Kalax.0661s0032 Kalax.0662s0002 Kalax.0662s0007 Kalax.0662s0014 Kalax.0664s0008 Kalax.0665s0018 Kalax.0666s0010 Kalax.0667s0001 Kalax.0667s0009 Kalax.0667s0010 Kalax.0667s0023 Kalax.0667s0024 Kalax.0668s0008 Kalax.0669s0006 Kalax.0669s0013 Kalax.0669s0026 Kalax.0669s0029 Kalax.0669s0030 Kalax.0670s0006 Kalax.0670s0019 Kalax.0670s0020 Kalax.0670s0022 Kalax.0670s0028 Kalax.0670s0030
Kalax.0670s0035 Kalax.0671s0001 Kalax.0672s0017 Kalax.0672s0018 Kalax.0674s0004 Kalax.0674s0005 Kalax.0674s0010 Kalax.0675s0003 Kalax.0676s0009 Kalax.0677s0020 Kalax.0677s0021 Kalax.0678s0005 Kalax.0678s0008 Kalax.0678s0009 Kalax.0680s0015 Kalax.0681s0016 Kalax.0682s0002 Kalax.0682s0003 Kalax.0682s0011 Kalax.0682s0016 Kalax.0683s0002 Kalax.0683s0006 Kalax.0685s0019 Kalax.0685s0021 Kalax.0685s0022
Kalax.0685s0023 Kalax.0687s0002 Kalax.0687s0013 Kalax.0688s0007 Kalax.0688s0016 Kalax.0689s0002 Kalax.0689s0008 Kalax.0689s0011 Kalax.0691s0003 Kalax.0691s0008 Kalax.0691s0009 Kalax.0691s0011 Kalax.0693s0004 Kalax.0693s0005 Kalax.0693s0020 Kalax.0695s0001 Kalax.0695s0002 Kalax.0696s0013 Kalax.0696s0023 Kalax.0697s0006 Kalax.0697s0007 Kalax.0698s0007 Kalax.0698s0010 Kalax.0698s0017 Kalax.0700s0005
Kalax.0700s0007 Kalax.0700s0010 Kalax.0702s0009 Kalax.0703s0008 Kalax.0703s0009 Kalax.0703s0010 Kalax.0703s0014 Kalax.0703s0016 Kalax.0703s0017 Kalax.0704s0011 Kalax.0704s0019 Kalax.0705s0011 Kalax.0706s0011 Kalax.0706s0013 Kalax.0707s0009 Kalax.0708s0011 Kalax.0708s0012 Kalax.0708s0014 Kalax.0708s0018 Kalax.0708s0019 Kalax.0709s0019 Kalax.0710s0001 Kalax.0710s0003 Kalax.0710s0006 Kalax.0710s0008
Kalax.0710s0017 Kalax.0710s0018 Kalax.0710s0024 Kalax.0710s0029 Kalax.0711s0022 Kalax.0712s0014 Kalax.0712s0016 Kalax.0714s0004 Kalax.0714s0006 Kalax.0719s0002 Kalax.0720s0002 Kalax.0720s0007 Kalax.0720s0012 Kalax.0721s0012 Kalax.0723s0008 Kalax.0723s0013 Kalax.0724s0004 Kalax.0725s0006 Kalax.0725s0008 Kalax.0725s0009 Kalax.0725s0011 Kalax.0726s0019 Kalax.0726s0025 Kalax.0729s0008 Kalax.0729s0016
Kalax.0730s0006 Kalax.0730s0011 Kalax.0731s0004 Kalax.0731s0018 Kalax.0731s0019 Kalax.0731s0024 Kalax.0733s0019 Kalax.0733s0020 Kalax.0735s0003 Kalax.0735s0018 Kalax.0735s0020 Kalax.0736s0002 Kalax.0737s0008 Kalax.0738s0012 Kalax.0739s0013 Kalax.0739s0014 Kalax.0739s0016 Kalax.0739s0020 Kalax.0740s0008 Kalax.0740s0010 Kalax.0740s0014 Kalax.0741s0004 Kalax.0741s0006 Kalax.0741s0021 Kalax.0742s0010
Kalax.0744s0010 Kalax.0745s0006 Kalax.0745s0012 Kalax.0745s0021 Kalax.0746s0017 Kalax.0747s0010 Kalax.0750s0006 Kalax.0750s0007 Kalax.0751s0016 Kalax.0752s0002 Kalax.0752s0005 Kalax.0752s0007 Kalax.0752s0008 Kalax.0752s0021 Kalax.0753s0014 Kalax.0755s0010 Kalax.0755s0017 Kalax.0756s0004 Kalax.0756s0006 Kalax.0756s0008 Kalax.0756s0012 Kalax.0757s0008 Kalax.0757s0013 Kalax.0758s0002 Kalax.0758s0003
Kalax.0758s0014 Kalax.0759s0001 Kalax.0760s0009 Kalax.0760s0017 Kalax.0761s0005 Kalax.0762s0010 Kalax.0763s0003 Kalax.0763s0012 Kalax.0764s0002 Kalax.0765s0014 Kalax.0766s0008 Kalax.0767s0016 Kalax.0767s0017 Kalax.0768s0004 Kalax.0769s0008 Kalax.0770s0004 Kalax.0771s0012 Kalax.0772s0013 Kalax.0773s0014 Kalax.0773s0018 Kalax.0773s0022 Kalax.0773s0024 Kalax.0773s0032 Kalax.0776s0009 Kalax.0776s0013
Kalax.0776s0015 Kalax.0778s0006 Kalax.0778s0010 Kalax.0779s0004 Kalax.0780s0007 Kalax.0781s0001 Kalax.0781s0006 Kalax.0781s0008 Kalax.0782s0009 Kalax.0782s0015 Kalax.0782s0016 Kalax.0785s0001 Kalax.0785s0007 Kalax.0785s0011 Kalax.0785s0021 Kalax.0785s0023 Kalax.0785s0025 Kalax.0785s0026 Kalax.0785s0030 Kalax.0785s0032 Kalax.0786s0011 Kalax.0787s0009 Kalax.0787s0010 Kalax.0787s0011 Kalax.0788s0002
Kalax.0790s0003 Kalax.0790s0007 Kalax.0790s0014 Kalax.0792s0009 Kalax.0793s0027 Kalax.0795s0010 Kalax.0799s0002 Kalax.0799s0005 Kalax.0801s0008 Kalax.0802s0004 Kalax.0803s0026 Kalax.0804s0003 Kalax.0804s0009 Kalax.0807s0008 Kalax.0808s0004 Kalax.0808s0005 Kalax.0809s0006 Kalax.0810s0007 Kalax.0810s0008 Kalax.0810s0020 Kalax.0810s0027 Kalax.0812s0005 Kalax.0813s0006 Kalax.0813s0007 Kalax.0814s0005
Kalax.0815s0010 Kalax.0818s0004 Kalax.0818s0012 Kalax.0820s0009 Kalax.0820s0010 Kalax.0821s0002 Kalax.0821s0021 Kalax.0822s0009 Kalax.0822s0010 Kalax.0822s0012 Kalax.0822s0015 Kalax.0825s0007 Kalax.0826s0009 Kalax.0826s0010 Kalax.0828s0004 Kalax.0828s0020 Kalax.0829s0005 Kalax.0831s0009 Kalax.0831s0017 Kalax.0832s0007 Kalax.0833s0006 Kalax.0833s0007 Kalax.0833s0011 Kalax.0833s0016 Kalax.0833s0020
Kalax.0834s0008 Kalax.0835s0004 Kalax.0835s0009 Kalax.0836s0002 Kalax.0836s0017 Kalax.0836s0018 Kalax.0841s0009 Kalax.0842s0001 Kalax.0843s0001 Kalax.0845s0005 Kalax.0846s0008 Kalax.0847s0002 Kalax.0847s0015 Kalax.0847s0016 Kalax.0850s0003 Kalax.0853s0006 Kalax.0854s0015 Kalax.0854s0021 Kalax.0855s0007 Kalax.0855s0008 Kalax.0855s0013 Kalax.0856s0001 Kalax.0856s0016 Kalax.0857s0002 Kalax.0857s0004
Kalax.0858s0001 Kalax.0858s0007 Kalax.0858s0012 Kalax.0858s0016 Kalax.0860s0004 Kalax.0860s0014 Kalax.0863s0002 Kalax.0864s0007 Kalax.0865s0002 Kalax.0866s0002 Kalax.0867s0005 Kalax.0868s0002 Kalax.0868s0021 Kalax.0868s0022 Kalax.0870s0011 Kalax.0870s0017 Kalax.0871s0004 Kalax.0872s0001 Kalax.0872s0015 Kalax.0873s0003 Kalax.0873s0023 Kalax.0874s0009 Kalax.0874s0010 Kalax.0874s0012 Kalax.0875s0010
Kalax.0875s0012 Kalax.0877s0008 Kalax.0878s0013 Kalax.0883s0008 Kalax.0883s0009 Kalax.0885s0007 Kalax.0886s0008 Kalax.0887s0003 Kalax.0887s0006 Kalax.0887s0012 Kalax.0889s0001 Kalax.0889s0011 Kalax.0890s0006 Kalax.0891s0009 Kalax.0892s0007 Kalax.0892s0015 Kalax.0893s0004 Kalax.0896s0006 Kalax.0896s0012 Kalax.0896s0013 Kalax.0898s0013 Kalax.0899s0010 Kalax.0900s0008 Kalax.0901s0001 Kalax.0901s0006
Kalax.0901s0008 Kalax.0902s0010 Kalax.0903s0004 Kalax.0903s0012 Kalax.0904s0002 Kalax.0904s0010 Kalax.0904s0018 Kalax.0905s0002 Kalax.0905s0007 Kalax.0905s0010 Kalax.0905s0014 Kalax.0905s0017 Kalax.0905s0018 Kalax.0905s0023 Kalax.0907s0002 Kalax.0907s0017 Kalax.0909s0009 Kalax.0910s0009 Kalax.0910s0013 Kalax.0911s0003 Kalax.0911s0012 Kalax.0911s0018 Kalax.0917s0011 Kalax.0917s0012 Kalax.0918s0001
Kalax.0919s0009 Kalax.0922s0003 Kalax.0925s0005 Kalax.0925s0010 Kalax.0925s0012 Kalax.0926s0002 Kalax.0926s0007 Kalax.0930s0007 Kalax.0930s0010 Kalax.0930s0011 Kalax.0931s0002 Kalax.0931s0005 Kalax.0934s0008 Kalax.0934s0011 Kalax.0935s0002 Kalax.0935s0011 Kalax.0938s0012 Kalax.0938s0015 Kalax.0940s0007 Kalax.0941s0004 Kalax.0943s0008 Kalax.0943s0012 Kalax.0946s0002 Kalax.0946s0005 Kalax.0947s0005
Kalax.0948s0007 Kalax.0948s0008 Kalax.0951s0002 Kalax.0951s0006 Kalax.0952s0001 Kalax.0952s0004 Kalax.0952s0009 Kalax.0953s0001 Kalax.0954s0004 Kalax.0955s0016 Kalax.0955s0018 Kalax.0956s0008 Kalax.0958s0009 Kalax.0958s0010 Kalax.0959s0012 Kalax.0960s0007 Kalax.0961s0002 Kalax.0963s0013 Kalax.0964s0007 Kalax.0968s0007 Kalax.0973s0005 Kalax.0973s0010 Kalax.0973s0011 Kalax.0977s0011 Kalax.0979s0001
Kalax.0981s0001 Kalax.0982s0013 Kalax.0983s0004 Kalax.0983s0005 Kalax.0983s0009 Kalax.0984s0002 Kalax.0984s0006 Kalax.0984s0008 Kalax.0985s0013 Kalax.0986s0004 Kalax.0987s0002 Kalax.0989s0011 Kalax.0991s0006 Kalax.0994s0012 Kalax.0995s0010 Kalax.0996s0007 Kalax.0997s0009 Kalax.0998s0004 Kalax.0998s0005 Kalax.0998s0016 Kalax.0999s0006 Kalax.1001s0008 Kalax.1001s0015 Kalax.1002s0007 Kalax.1002s0008
Kalax.1004s0006 Kalax.1005s0009 Kalax.1006s0001 Kalax.1006s0006 Kalax.1006s0008 Kalax.1006s0010 Kalax.1006s0012 Kalax.1007s0001 Kalax.1011s0009 Kalax.1015s0002 Kalax.1015s0004 Kalax.1016s0002 Kalax.1017s0001 Kalax.1017s0013 Kalax.1019s0005 Kalax.1021s0002 Kalax.1021s0010 Kalax.1023s0009 Kalax.1024s0005 Kalax.1026s0002 Kalax.1026s0004 Kalax.1027s0002 Kalax.1028s0011 Kalax.1029s0004 Kalax.1030s0007
Kalax.1031s0001 Kalax.1031s0007 Kalax.1031s0008 Kalax.1031s0018 Kalax.1032s0004 Kalax.1033s0003 Kalax.1034s0008 Kalax.1037s0002 Kalax.1041s0012 Kalax.1041s0014 Kalax.1041s0015 Kalax.1042s0007 Kalax.1043s0007 Kalax.1043s0008 Kalax.1043s0011 Kalax.1043s0012 Kalax.1043s0014 Kalax.1046s0002 Kalax.1046s0004 Kalax.1046s0014 Kalax.1047s0011 Kalax.1051s0009 Kalax.1052s0010 Kalax.1055s0008 Kalax.1057s0008
Kalax.1064s0005 Kalax.1066s0001 Kalax.1068s0008 Kalax.1074s0003 Kalax.1074s0005 Kalax.1074s0006 Kalax.1074s0010 Kalax.1074s0013 Kalax.1075s0007 Kalax.1076s0001 Kalax.1081s0005 Kalax.1081s0006 Kalax.1083s0001 Kalax.1084s0007 Kalax.1086s0002 Kalax.1087s0007 Kalax.1088s0002 Kalax.1090s0002 Kalax.1092s0005 Kalax.1092s0006 Kalax.1093s0003 Kalax.1095s0010 Kalax.1096s0006 Kalax.1096s0007 Kalax.1098s0001
Kalax.1102s0007 Kalax.1103s0009 Kalax.1109s0007 Kalax.1110s0005 Kalax.1111s0001 Kalax.1115s0005 Kalax.1115s0006 Kalax.1118s0006 Kalax.1118s0015 Kalax.1120s0004 Kalax.1126s0002 Kalax.1127s0003 Kalax.1127s0005 Kalax.1128s0002 Kalax.1129s0005 Kalax.1129s0006 Kalax.1130s0005 Kalax.1130s0008 Kalax.1134s0001 Kalax.1134s0005 Kalax.1134s0007 Kalax.1134s0011 Kalax.1137s0001 Kalax.1138s0005 Kalax.1139s0006
Kalax.1142s0008 Kalax.1143s0003 Kalax.1143s0007 Kalax.1145s0001 Kalax.1145s0004 Kalax.1147s0001 Kalax.1147s0006 Kalax.1147s0012 Kalax.1147s0013 Kalax.1148s0009 Kalax.1149s0003 Kalax.1150s0007 Kalax.1151s0001 Kalax.1155s0001 Kalax.1155s0008 Kalax.1156s0007 Kalax.1160s0002 Kalax.1160s0003 Kalax.1162s0001 Kalax.1162s0012 Kalax.1163s0002 Kalax.1166s0004 Kalax.1167s0007 Kalax.1168s0007 Kalax.1170s0003
Kalax.1171s0003 Kalax.1173s0001 Kalax.1174s0007 Kalax.1175s0001 Kalax.1175s0003 Kalax.1176s0008 Kalax.1176s0013 Kalax.1176s0014 Kalax.1177s0004 Kalax.1179s0008 Kalax.1180s0004 Kalax.1180s0008 Kalax.1181s0004 Kalax.1182s0011 Kalax.1183s0003 Kalax.1183s0008 Kalax.1184s0002 Kalax.1186s0009 Kalax.1189s0004 Kalax.1191s0003 Kalax.1191s0004 Kalax.1191s0005 Kalax.1193s0006 Kalax.1193s0007 Kalax.1194s0011
Kalax.1196s0002 Kalax.1197s0005 Kalax.1198s0001 Kalax.1200s0016 Kalax.1201s0001 Kalax.1201s0004 Kalax.1202s0003 Kalax.1202s0006 Kalax.1202s0011 Kalax.1203s0007 Kalax.1204s0005 Kalax.1206s0009 Kalax.1206s0011 Kalax.1207s0001 Kalax.1207s0007 Kalax.1208s0002 Kalax.1209s0009 Kalax.1211s0004 Kalax.1211s0012 Kalax.1215s0004 Kalax.1217s0001 Kalax.1218s0005 Kalax.1219s0001 Kalax.1221s0002 Kalax.1222s0006
Kalax.1224s0003 Kalax.1234s0004 Kalax.1235s0004 Kalax.1239s0006 Kalax.1243s0006 Kalax.1244s0002 Kalax.1245s0006 Kalax.1246s0006 Kalax.1250s0002 Kalax.1251s0007 Kalax.1251s0010 Kalax.1254s0001 Kalax.1254s0011 Kalax.1258s0008 Kalax.1259s0002 Kalax.1261s0003 Kalax.1262s0004 Kalax.1262s0007 Kalax.1263s0005 Kalax.1263s0007 Kalax.1265s0002 Kalax.1267s0003 Kalax.1268s0001 Kalax.1270s0009 Kalax.1271s0003
Kalax.1272s0005 Kalax.1273s0002 Kalax.1275s0002 Kalax.1275s0007 Kalax.1276s0008 Kalax.1278s0002 Kalax.1281s0006 Kalax.1283s0002 Kalax.1283s0003 Kalax.1284s0003 Kalax.1284s0004 Kalax.1285s0001 Kalax.1288s0007 Kalax.1290s0007 Kalax.1294s0004 Kalax.1296s0001 Kalax.1296s0002 Kalax.1296s0003 Kalax.1296s0006 Kalax.1298s0005 Kalax.1299s0003 Kalax.1301s0001 Kalax.1301s0002 Kalax.1302s0001 Kalax.1302s0009
Kalax.1303s0004 Kalax.1306s0004 Kalax.1307s0001 Kalax.1307s0002 Kalax.1307s0003 Kalax.1314s0003 Kalax.1314s0004 Kalax.1316s0002 Kalax.1319s0002 Kalax.1319s0003 Kalax.1319s0008 Kalax.1322s0007 Kalax.1326s0006 Kalax.1328s0004 Kalax.1334s0001 Kalax.1339s0003 Kalax.1343s0001 Kalax.1343s0006 Kalax.1347s0001 Kalax.1353s0001 Kalax.1354s0005 Kalax.1356s0002 Kalax.1359s0003 Kalax.1363s0002 Kalax.1363s0003
Kalax.1368s0003 Kalax.1369s0003 Kalax.1370s0002 Kalax.1371s0004 Kalax.1373s0007 Kalax.1375s0001 Kalax.1375s0003 Kalax.1375s0007 Kalax.1376s0001 Kalax.1379s0007 Kalax.1380s0005 Kalax.1382s0002 Kalax.1382s0003 Kalax.1383s0005 Kalax.1385s0003 Kalax.1391s0002 Kalax.1391s0003 Kalax.1393s0001 Kalax.1394s0006 Kalax.1395s0002 Kalax.1396s0008 Kalax.1399s0002 Kalax.1399s0007 Kalax.1403s0004 Kalax.1404s0007
Kalax.1412s0004 Kalax.1413s0005 Kalax.1414s0003 Kalax.1417s0003 Kalax.1425s0002 Kalax.1425s0003 Kalax.1428s0003 Kalax.1433s0007 Kalax.1434s0003 Kalax.1434s0010 Kalax.1438s0003 Kalax.1443s0005 Kalax.1449s0003 Kalax.1458s0001 Kalax.1459s0004 Kalax.1461s0005 Kalax.1464s0002 Kalax.1472s0007 Kalax.1472s0008 Kalax.1474s0001 Kalax.1476s0006 Kalax.1479s0002 Kalax.1491s0004 Kalax.1493s0009 Kalax.1496s0003
Kalax.1497s0006 Kalax.1498s0002 Kalax.1499s0001 Kalax.1515s0004 Kalax.1519s0004 Kalax.1524s0001 Kalax.1526s0003 Kalax.1528s0004 Kalax.1528s0005 Kalax.1529s0003 Kalax.1535s0001 Kalax.1536s0005 Kalax.1546s0003 Kalax.1547s0001 Kalax.1549s0001 Kalax.1551s0001 Kalax.1553s0002 Kalax.1558s0004 Kalax.1559s0004 Kalax.1560s0004 Kalax.1563s0001 Kalax.1574s0002 Kalax.1579s0002 Kalax.1584s0001 Kalax.1587s0002
Kalax.1593s0001 Kalax.1594s0001 Kalax.1594s0003 Kalax.1607s0005 Kalax.1612s0003 Kalax.1632s0002 Kalax.1633s0005 Kalax.1640s0002 Kalax.1652s0004 Kalax.1664s0001 Kalax.1670s0002 Kalax.1670s0003 Kalax.1675s0003 Kalax.1685s0001 Kalax.1715s0003 Kalax.1715s0004 Kalax.1724s0001 Kalax.1729s0002 Kalax.1742s0002 Kalax.1750s0002 Kalax.1764s0001 Kalax.1787s0002 Kalax.1802s0001 Kalax.1821s0001 Kalax.1864s0001
Kalax.1868s0002 Kalax.1920s0001 Kalax.1921s0002 Kalax.1968s0001 Kalax.2070s0001 Kalax.2075s0001 Kalax.2105s0001 Kalax.2221s0001 Kalax.2229s0001 Kalax.2342s0001 Kalax.2359s0001 Kalax.2529s0001 Kalax.2779s0001 Kalax.2853s0001
